Acetyl-CoA biosynthesis in Alysiella crassa

Class: Metabolic intermediate biosynthesis. Proteins placed by automatic annotation (unreviewed entries).

Sub-pathway: acetyl-CoA from acetate
Step 1 of 2: acetate kinase (EC 2.7.2.1). Genes: ackA (NCTC10283_02488, A0A376BX38)
  acetate + ATP = acetyl phosphate + ADP [RHEA:11352]
